A KEGG organism pathway
Organism: Paenibacillus borealis (Prokaryotes > Bacteria > Bacilli > Paenibacillus)
The steps and any description are KEGG's general ones. This genome's genes are matched to them by orthology.

## Reactions
1-Hydroxymethylnaphthalene => 1-Naphthaldehyde. 1-Hydroxymethylnaphthalene + NAD+ <=> 1-Naphthaldehyde + NADH + H+ (R06917, EC 1.1.1.1). Catalysed by S-(hydroxymethyl)glutathione dehydrogenase / alcohol dehydrogenase: PBOR_19740; acetaldehyde dehydrogenase / alcohol dehydrogenase: PBOR_24765.
(2-Naphthyl)methanol => 2-Naphthaldehyde. (2-Naphthyl)methanol + NAD+ <=> 2-Naphthaldehyde + NADH + H+ (R06927, EC 1.1.1.1). Catalysed by S-(hydroxymethyl)glutathione dehydrogenase / alcohol dehydrogenase: PBOR_19740; acetaldehyde dehydrogenase / alcohol dehydrogenase: PBOR_24765.

The pathway described above: Naphthalene degradation - Paenibacillus borealis
KEGG pathway pbd00626
Class: Metabolism > Xenobiotics biodegradation and metabolism
